Ascorbate and aldarate metabolism in Pyrobaculum arsenaticum (strain DSM 13514 / JCM 11321)
Subsystem of Path2Models BMID000000141621, a genome-scale metabolic model of Pyrobaculum arsenaticum (strain DSM 13514 / JCM 11321). It holds 1 reaction and 1 gene.
The model assigns no subsystems; reactions are grouped by the KEGG pathway of their KEGG reaction, so a group may be only a fragment of its pathway. Arrows are two-way because the pipeline did not curate directions.

reaction | equation | compartment | EC | gene rule | PMID
UDP-glucose:NAD+ 6-oxidoreductase | H2O + UDP-D-glucose(2-) + 2 NAD(+) ⇌ 3 H(+) + 2 NADH(2-) + UDP-alpha-D-glucuronate(3-) | intracellular | 1.1.1.22 | MetaCyc_GHGQ_1731_MONOMER | -